A KEGG organism pathway
Organism: Vespa velutina (Asian hornet) (Eukaryotes > Animals > Insects > Hymenoptera)
Projected from a reference pathway through KEGG orthologs, so not all of it need apply to this organism.

Interactions and regulation (reference wiring, genes placed by orthology):
  babo phosphorylates Smox.
  The complex of EndoA/EndoB + Cbl binds Egfr/124955296 [FGFR2].
  The complex of lqf + Eps-15 binds Egfr/124955296 [FGFR2].
  Cbl group (Cbl, Nedd4, Traf6, elgi, Smurf, Su(dx)) ubiquitinates Egfr/124955296 [FGFR2].
  Src64B phosphorylates 124954159 [CAV3].
  Vps45 binds Rbsn-5.
  Rbsn-5 binds Past1.
  Past1 binds Rip11.
  Rip11 binds Rab11.
  Vps60 binds Vps4.
  Vps4 binds Vta1.
  124957925 [CHMP7] binds shrb.
  shrb binds ALiX.
  Chmp1 binds the complex of Vps4 + Vta1 and Vps2.
  Hrs binds Stam.
  Mvb12 binds ALiX.

Genes:
  Arf51F (124956337): ADP-ribosylation factor 6 [K07941]
  PIP5K59B (124947645): phosphatidylinositol 4-phosphate 5-kinase type-1 alpha-like [K00889; EC 2.7.1.68]
  Pld (124955042): phospholipase D2 isoform X1 [K01115; EC 3.1.4.4]
  shi (124952006): dynamin isoform X1 [K01528; EC 3.6.5.5]
  Chc (124956964): clathrin heavy chain isoform X1 [K04646]
  AP-2alpha (124954398): AP-2 complex subunit alpha isoform X1 [K11824]
  AP-2mu (124950301): AP-2 complex subunit mu [K11826]
  AP-2sigma (124951761): AP-2 complex subunit sigma [K11827]
  babo (124952905): TGF-beta receptor type-1 isoform X1 [K04674; EC 2.7.11.30]
  124952057: LOW QUALITY PROTEIN: zinc finger FYVE domain-containing protein 16-like [K04679]
  124952618: zinc finger FYVE domain-containing protein 16-like isoform X1 [K04679]
  Smox (124949225): mothers against decapentaplegic homolog 3 isoform X1 [K23605]
  Egfr (124952612): epidermal growth factor receptor isoform X1 [K04361; EC 2.7.10.1]
  124955296: fibroblast growth factor receptor homolog 1-like isoform X1 [K05093; EC 2.7.10.1]
  Cbl (124946603): E3 ubiquitin-protein ligase CBL-B-B isoform X1 [K04707; EC 2.3.2.27]
  EndoA (124954782): endophilin-A isoform X1 [K11247]
  EndoB (124957552): endophilin-B1 isoform X1 [K11248]
  Amph (124952775): amphiphysin isoform X1 [K12562]
  lqf (124948515): epsin-2 isoform X1 [K12471]
  Eps-15 (124954306): epidermal growth factor receptor substrate 15-like 1 isoform X1 [K12472]
  Nedd4 (124953201): E3 ubiquitin-protein ligase Nedd-4 isoform X1 [K10591; EC 2.3.2.26]
  Traf6 (124947452): TNF receptor-associated factor 6 [K03175; EC 2.3.2.27]
  elgi (124957650): E3 ubiquitin-protein ligase NRDP1 isoform X1 [K11981; EC 2.3.2.27]
  Smurf (124948230): E3 ubiquitin-protein ligase SMURF2 isoform X1 [K04678; EC 2.3.2.26]
  Su(dx) (124955023): E3 ubiquitin-protein ligase Su(dx) [K05633; EC 2.3.2.26]
  124953910: low density lipoprotein receptor adapter protein 1-like isoform X1 [K12474]
  Dab (124954761): uncharacterized protein LOC124954761 isoform X1 [K12475]
  Gprk1 (124953055): G protein-coupled receptor kinase 1 isoform X1 [K00910; EC 2.7.11.15]
  Gprk2 (124957546): G protein-coupled receptor kinase 2 isoform X1 [K08291; EC 2.7.11.16]
  krz (124951505): beta-arrestin-1 isoform X1 [K04439]
  124953975: phosrestin-2-like isoform X1 [K04439]
  124952133: neural Wiskott-Aldrich syndrome protein [K23612]
  Arp2 (124957981): actin-related protein 2 isoform X1 [K17260]
  Arp3 (124951316): actin-related protein 3 [K18584]
  Arpc1 (124949579): actin-related protein 2/3 complex subunit 1A-A [K05757]
  Arpc2 (124954592): probable actin-related protein 2/3 complex subunit 2 isoform X1 [K05758]
  Arpc3A (124948305): actin-related protein 2/3 complex subunit 3-like isoform X1 [K05756]
  Arpc4 (124952245): actin-related protein 2/3 complex subunit 4 [K05755]
  Arpc5 (124948598): actin-related protein 2/3 complex subunit 5-C [K05754]
  124946612: heat shock 70 kDa protein cognate 4-like [K03283]
  Hsc70-4 (124948909): heat shock 70 kDa protein cognate 4 [K03283]
  124949605: heat shock protein 68-like [K03283]
  SWIP (124953004): WASH complex subunit 4 [K18465]
  Strump (124956029): WASH complex subunit 5 isoform X1 [K18464]
  nclb (124954741): WASH complex subunit 2 [K18462]
  CCDC53 (124948617): WASH complex subunit 3 [K18463]
  cpa (124951901): F-actin-capping protein subunit alpha [K10364]
  cpb (124946696): F-actin-capping protein subunit beta [K10365]
  Vps29 (124956611): vacuolar protein sorting-associated protein 29 [K18467]
  Vps26 (124946437): vacuolar protein sorting-associated protein 26B-like [K18466]
  Vps35 (124948648): vacuolar protein sorting-associated protein 35 isoform X1 [K18468]
  Snx3 (124953181): sorting nexin-12 [K17918]
  124957702: ubiquitin carboxyl-terminal hydrolase 8-like [K11839; EC 3.4.19.12]
  124947973: STAM-binding protein-like A isoform X1 [K11866; EC 3.4.19.12]
  Rab7 (124952802): ras-related protein rab7 [K07897; EC 3.6.5.2]
  Hrs (124951465): hepatocyte growth factor-regulated tyrosine kinase substrate isoform X1 [K12182]
  Stam (124949268): signal transducing adapter molecule 1 isoform X1 [K04705]
  TSG101 (124949180): tumor susceptibility gene 101 protein [K12183]
  Mvb12 (124956096): multivesicular body subunit 12A isoform X1 [K12186]
  Vps28 (124949687): vacuolar protein sorting-associated protein 28 homolog isoform X1 [K12184]
  Vps37B (124950992): vacuolar protein sorting-associated protein 37B [K12185]
  Vsp37A (124950764): vacuolar protein sorting-associated protein 37A [K12185]
  lsn (124955439): vacuolar-sorting protein SNF8 [K12188]
  Vps36 (124953549): vacuolar protein-sorting-associated protein 36 [K12190]
  Vps25 (124951907): vacuolar protein-sorting-associated protein 25 [K12189]
  Vps20 (124951767): charged multivesicular body protein 6 isoform X1 [K12195]
  shrb (124957565): charged multivesicular body protein 4b isoform X1 [K12194]
  Vps2 (124954417): charged multivesicular body protein 2a [K12191]
  124957925: charged multivesicular body protein 7 [K15053]
  Vps4 (124952474): vacuolar protein sorting-associated protein 4 [K12196]
  Vta1 (124952128): vacuolar protein sorting-associated protein VTA1 homolog [K12199]
  Chmp1 (124956717): charged multivesicular body protein 1b [K12197]
  Vps60 (124950476): charged multivesicular body protein 5 [K12198]
  Ist1 (124946692): IST1 homolog [K19476]
  ALiX (124955750): programmed cell death 6-interacting protein [K12200]
  124956134: maspardin-like [K19367]
  Lerp (124946682): cation-independent mannose-6-phosphate receptor isoform X1 [K06564]
  Snx1 (124951556): sorting nexin-2 [K17917]
  Snx6 (124957847): sorting nexin-6 isoform X1 [K17920]
  Src64B (124953804): tyrosine-protein kinase Src64B isoform X1 [K05704; EC 2.7.10.2]
  Rho1 (124952865): ras-like GTP-binding protein Rho1 isoform X1 [K04513]
  124954159: caveolin-3-like isoform X1 [K12959]
  Rab5 (124948749): ras-related protein Rab-5B isoform X1 [K07888, K07889]
  Rbpn-5 (124952070): rab GTPase-binding effector protein 1 [K12480]
  Rbsn-5 (124957185): rabenosyn-5 [K12481]
  124954971: RUN and FYVE domain-containing protein 2-like isoform X1 [K12482]
  Past1 (124953986): EH domain-containing protein 3 [K12483]
  Vps45 (124948723): vacuolar protein sorting-associated protein 45 [K12479]
  124948265: sorting nexin-4-like [K17919]
  Rab10 (124953650): ras-related protein Rab-10 isoform X1 [K07903]
  Rab8 (124951345): ras-related protein Rab-8A isoform X1 [K07901]
  Rab35 (124950484): ras-related protein Rab-35 [K07876]
  Rab11 (124952341): ras-related protein Rab-11A isoform X1 [K07904]
  Rip11 (124950961): rab11 family-interacting protein 1 isoform X1 [K12484]
  Khc (124946923): kinesin heavy chain [K10396; EC 5.6.1.3]
  nuf (124951108): rab11 family-interacting protein 4A [K12485]
  124956202: partitioning defective 3 homolog [K04237]
  par-6 (124953063): partitioning defective protein 6 [K06093]
  aPKC (124950309): atypical protein kinase C isoform X1 [K06069; EC 2.7.11.13]
  124948690: cdc42 homolog isoform X1 [K04393]
  124949878: cdc42 homolog [K04393]
  124948374: stromal membrane-associated protein 1 [K12486]
  Git (124951060): ARF GTPase-activating protein GIT1 isoform X1 [K12487]
  Asap (124955247): arfGAP with SH3 domain, ANK repeat and PH domain-containing protein isoform X1 [K12488]
  CenB1A (124954065): arf-GAP with coiled-coil, ANK repeat and PH domain-containing protein 2 isoform X1 [K12489]
  CenG1A (124952210): centaurin-gamma-1A [K12491]
  ArfGAP1 (124947293): ADP-ribosylation factor GTPase-activating protein 1 [K12492]
  ArfGAP3 (124955611): ADP-ribosylation factor GTPase-activating protein 2 isoform X1 [K12493]
  Efa6 (124947970): PH and SEC7 domain-containing protein isoform X1 [K12494]
  siz (124951288): IQ motif and SEC7 domain-containing protein 1 isoform X1 [K12495]
  step (124948038): cytohesin-1 isoform X1 [K18441]
  Sec71 (124957747): brefeldin A-inhibited guanine nucleotide-exchange protein 2 [K18442]
  garz (124950873): Golgi-specific brefeldin A-resistance guanine nucleotide exchange factor 1 [K18443]
  Arf79F (124957396): ADP-ribosylation factor 1 [K07937]
  Arf102F (124949992): ADP-ribosylation factor 2 [K07939]

This pathway is Endocytosis - Vespa velutina (Asian hornet).
KEGG pathway vve04144
Class: Cellular Processes > Transport and catabolism

Endocytosis is a mechanism for cells to remove ligands, nutrients, and plasma membrane (PM) proteins, and lipids from the cell surface, bringing them into the cell interior. Transmembrane proteins entering through clathrin-dependent endocytosis (CDE) have sequences in their cytoplasmic domains that bind to the APs (adaptor-related protein complexes) and enable their rapid removal from the PM. In addition to APs and clathrin, there are numerous accessory proteins including dynamin. Depending on the various proteins that enter the endosome membrane, these cargoes are sorted to distinct destinations. Some cargoes, such as nutrient receptors, are recycled back to the PM. Ubiquitylated membrane proteins, such as activated growth-factor receptors, are sorted into intraluminal vesicles and eventually end up in the lysosome lumen via multivesicular endosomes (MVEs). There are distinct mechanisms of clathrin-independent endocytosis (CIE) depending upon the cargo and the cell type.
